Trehalose biosynthesis in Allostigmatella aurantiaca

Class: Glycan biosynthesis. Proteins placed by automatic annotation (unreviewed entries).

Member: trehalose-phosphatase (EC 3.1.3.12). Genes: SAMN05444354_109249 (A0A1H7TZN6)
  alpha,alpha-trehalose 6-phosphate + H2O = alpha,alpha-trehalose + phosphate [RHEA:23420]
Other members. Genes: SAMN05444354_11575 (A0A1H7XNC9), SAMN05444354_12192 (A0A1H8AL70)
